S-adenosyl-L-methionine biosynthesis in Guptibacillus hwajinpoensis

Class: Amino-acid biosynthesis. Proteins placed by automatic annotation (unreviewed entries).

Sub-pathway: S-adenosyl-L-methionine from L-methionine
Step 1 of 1: methionine adenosyltransferase (EC 2.5.1.6). Genes: metK (AB986_15735, A0A0J6CZ36)
  L-methionine + ATP + H2O = S-adenosyl-L-methionine + phosphate + diphosphate [RHEA:21080]
